Glycine biosynthesis in Deinococcus radiophilus

Class: Amino-acid biosynthesis. Proteins placed by automatic annotation (unreviewed entries).

Sub-pathway: glycine from L-serine
Step 1 of 1: glycine hydroxymethyltransferase (EC 2.1.2.1). Genes: glyA (EJ104_03695, A0A3S0RI72)
  (6R)-5,10-methylene-5,6,7,8-tetrahydrofolate + glycine + H2O = (6S)-5,6,7,8-tetrahydrofolate + L-serine [RHEA:15481]
